WNT5A-dependent internalization of FZD4

Organism: Xenopus tropicalis
Source: Reactome R-XTR-5099900

Inferred computationally, by protein orthology, from the curated human pathway; names of forms and residue numbers follow that pathway's proteins.

Part of: PCP/CE pathway

References, PMID: 20947020, 17199046, 12958364

Steps in order:

1. WNT5A binds FZD4
N4GlycoAsn-PalmS WNT5A(36-380) [extracellular region] + FZD4 [plasma membrane] → N4GlycoAsn-PalmS-WNT5A:FZD4 [plasma membrane]
Where:
  N4GlycoAsn-PalmS WNT5A(36-380): with N4-glycosyl-L-asparagine, O-palmitoleyl-L-serine at 244
  N4GlycoAsn-PalmS-WNT5A:FZD4 = complex of N4GlycoAsn-PalmS WNT5A(36-380), FZD4
References, PMID: 12958364
Follows, from another pathway: secretion of WNT ligands (in WNT ligand biogenesis and trafficking)
Followed by: step 2

2. WNT5A-FZD4 recruits DVL2
DVL2 [cytosol] + N4GlycoAsn-PalmS-WNT5A:FZD4 [plasma membrane] → WNT5A:FZD4:DVL2 [plasma membrane]
Where:
  WNT5A:FZD4:DVL2 = complex of DVL2, N4GlycoAsn-PalmS-WNT5A:FZD4
References, PMID: 12958364
Followed by: step 3

3. DVL2 is phosphorylated by PKC
ATP [cytosol] + WNT5A:FZD4:DVL2 [plasma membrane] → ADP [cytosol] + WNT5A:FZD4:p-DVL2 [plasma membrane]
Catalysed by: Activated Protein kinase C (alpha, beta, gamma isoforms) [plasma membrane], calcium,diacylglycerol-dependent serine/threonine kinase activity (EC 2.7.11.13)
Where:
  WNT5A:FZD4:p-DVL2 = complex of N4GlycoAsn-PalmS-WNT5A:FZD4, p-DVL2
  p-DVL2: with phosphorylated residue
  Activated Protein kinase C (alpha, beta, gamma isoforms) = any of Activated PKC beta, Activated PKC gamma
  Activated PKC beta = complex of PRKCB, PS, DAG, 3 Ca2+
  PS = 3-sn-phosphatidyl-L-serine
  DAG = 1,2-diacyl-sn-glycerol
  Activated PKC gamma = complex of PRKCG, PS, DAG, 3 Ca2+
References, PMID: 12958364, 17199046
Followed by: step 4

4. p-DVL2 recruits AP-2 and beta-arrestin 2 to promote clathrin-mediated endocytosis
ARRB2 [cytosol] + clathrin:AP-2 [plasma membrane] + WNT5A:FZD4:p-DVL2 [plasma membrane] → WNT5A:FZD4:p-DVL2:ARRB2:AP-2:clathrin [plasma membrane]
Where:
  clathrin:AP-2 = complex of 3 CLTC:3 CLC triskelion, AP-2 Complex
  3 CLTC:3 CLC triskelion = complex of 3 CLTC, 3 Clathrin light chains
  Clathrin light chains = any of CLTA, CLTB
  AP-2 Complex = complex of AP2B1, AP2A1, AP2M1, Ghost homologue of AP2S1
  WNT5A:FZD4:p-DVL2:ARRB2:AP-2:clathrin = complex of WNT5A:FZD4:p-DVL2:ARRB2, clathrin:AP-2
  WNT5A:FZD4:p-DVL2:ARRB2 = complex of ARRB2, N4GlycoAsn-PalmS-WNT5A:FZD4, p-DVL2
References, PMID: 20947020, 12958364, 17199046
Followed by: step 5

5. WNT5A:FZD4 is endocytosed
WNT5A:FZD4:p-DVL2:ARRB2:AP-2:clathrin [plasma membrane] → ARRB2 [cytosol] + WNT5A:FZD4:p-DVL2:AP-2:clathrin [clathrin-coated endocytic vesicle membrane]
Where:
  WNT5A:FZD4:p-DVL2:AP-2:clathrin = complex of clathrin:AP-2, WNT5A:FZD4:p-DVL2
References, PMID: 17199046, 12958364

Participating genes (12): ap2a1, ap2b1, ap2m1, arrb2, clta, cltb, cltc, dvl2, fzd4, prkcb, prkcg, wnt5a